Photosynthesis > calvin cycle > ribulose-1,5-bisphosphat carboxylase/oxygenase (RuBisCo) activity > RuBisCo assembly
Galdieria sulphuraria, MapMan bin assignment (Mercator4 X4, Ensembl Plants 39)

Identifier: 1.2.1.2
Parent bin: Photosynthesis > calvin cycle > ribulose-1,5-bisphosphat carboxylase/oxygenase (RuBisCo) activity
Child terms with annotated genes: Photosynthesis > calvin cycle > ribulose-1,5-bisphosphat carboxylase/oxygenase (RuBisCo) activity > RuBisCo assembly > CPN60 assembly chaperone complex (2); Photosynthesis > calvin cycle > ribulose-1,5-bisphosphat carboxylase/oxygenase (RuBisCo) activity > RuBisCo assembly > CPN20 auxiliary co-chaperone (1)

Photosynthesis > calvin cycle > ribulose-1,5-bisphosphat carboxylase/oxygenase (RuBisCo) activity > RuBisCo assembly > CPN60 assembly chaperone complex (2):
Gasu_12790, Gasu_40160

Photosynthesis > calvin cycle > ribulose-1,5-bisphosphat carboxylase/oxygenase (RuBisCo) activity > RuBisCo assembly > CPN20 auxiliary co-chaperone (1):
- Gasu_07100 (chaperonin GroES)
